Urea degradation in Vibrio celticus

Class: Nitrogen metabolism. Proteins placed by automatic annotation (unreviewed entries).

Sub-pathway: CO(2) and NH(3) from urea (urease route)
Step 1 of 1: urease (EC 3.5.1.5). Genes: ureB (VCE7224_04622, A0A1C3JKU6), ureC (VCE7224_04621, A0A1C3JKV6), ureA (VCE7224_04623, A0A1C3JL32)
  urea + 2 H2O + H(+) = hydrogencarbonate + 2 NH4(+) [RHEA:20557]
